Organism: Acer truncatum
Source: MapMan bin assignment (PLAZA 5.0)

Genes assigned to this bin (1):
- Atru.chr6.474

MapMan bin: RNA biosynthesis > RNA polymerase II-dependent transcription > RNA polymerase-II assembly and nuclear import > nuclear import factor (GPN3)
Identifier: 15.3.1.5
Parent bin: RNA biosynthesis > RNA polymerase II-dependent transcription > RNA polymerase-II assembly and nuclear import
